A KEGG organism pathway
Organism: Flammeovirga kamogawensis (Prokaryotes > Bacteria > Bacteroidota > Flammeovirga)
The steps and any description are KEGG's general ones. This genome's genes are matched to them by orthology.

[Reactions]
  1D-myo-Inositol 3-phosphate => myo-Inositol. 1D-myo-Inositol 3-phosphate + H2O <=> myo-Inositol + Orthophosphate (R01187, EC 3.1.3.25). Catalysed by myo-inositol-1(or 4)-monophosphatase: KM029_17860, KM029_24350.
  Inositol 1-phosphate => myo-Inositol. Inositol 1-phosphate + H2O <=> myo-Inositol + Orthophosphate (R01185, EC 3.1.3.25). Catalysed by myo-inositol-1(or 4)-monophosphatase: KM029_17860, KM029_24350.
  Glycerone phosphate => D-Glyceraldehyde 3-phosphate. D-Glyceraldehyde 3-phosphate <=> Glycerone phosphate (R01015, EC 5.3.1.1). Catalysed by triosephosphate isomerase (TIM): tpiA (KM029_11645).
  myo-Inositol 4-phosphate => myo-Inositol. myo-Inositol 4-phosphate + H2O <=> myo-Inositol + Orthophosphate (R01186, EC 3.1.3.25). Catalysed by myo-inositol-1(or 4)-monophosphatase: KM029_17860, KM029_24350.

Name of this pathway: Inositol phosphate metabolism - Flammeovirga kamogawensis
KEGG pathway fka00562
Class: Metabolism > Carbohydrate metabolism
